# RNA processing > mRNA silencing > transacting siRNA pathway > DRB4-DRB7.1 dsRNA-binding regulator complex > component DRB4

Organism: Populus trichocarpa
Source: MapMan bin assignment (PLAZA 5.0)

Genes assigned to this bin (4):
- LOC7460119 (double-stranded RNA-binding protein 1-like)
- LOC112325693 (double-stranded RNA-binding protein 1)
- LOC7489689 (double-stranded RNA-binding protein 1)
- LOC18108247 (double-stranded RNA-binding protein 1)

Identifier: 16.9.1.4.1
Parent bin: RNA processing > mRNA silencing > transacting siRNA pathway > DRB4-DRB7.1 dsRNA-binding regulator complex
